Organism: Arabidopsis halleri
Source: PlantRegMap
Method: promoter scan with the factor's binding motif, no further support

Genes with the motif in their promoter (184):
Araha.0262s0003, Araha.5259s0009, Araha.0783s0001, Araha.15352s0006, Araha.4538s0025, Araha.13235s0001, Araha.17497s0002, Araha.3726s0010, Araha.0262s0002, Araha.28810s0002, Araha.0443s0004, Araha.32924s0004, Araha.38479s0014, Araha.2505s0004, Araha.2848s0001, Araha.27646s0003, Araha.17416s0001, Araha.6915s0005, Araha.19064s0001, Araha.18004s0001, Araha.2296s0010, Araha.1454s0005, Araha.55559s0001, Araha.16849s0004, Araha.26365s0008,
Araha.13948s0001, Araha.5353s0001, Araha.5498s0022, Araha.2389s0004, Araha.3362s0053, Araha.20419s0001, Araha.25219s0011, Araha.59187s0001, Araha.36389s0002, Araha.31694s0002, Araha.14034s0012, Araha.5498s0010, Araha.1084s0022, Araha.21593s0002, Araha.57714s0001, Araha.5601s0001, Araha.20800s0006, Araha.4890s0002, Araha.51984s0004, Araha.11462s0001, Araha.58453s0001, Araha.23359s0001, Araha.9507s0013, Araha.20658s0002, Araha.8830s0005,
Araha.8967s0008, Araha.7605s0002, Araha.19845s0001, Araha.7025s0001, Araha.0138s0020, Araha.21739s0001, Araha.3642s0007, Araha.7154s0006, Araha.5667s0006, Araha.14770s0001, Araha.4940s0013, Araha.3353s0005, Araha.17146s0001, Araha.19845s0014, Araha.4194s0004, Araha.58889s0001, Araha.1589s0001, Araha.46820s0001, Araha.3271s0005, Araha.41052s0001, Araha.3113s0003, Araha.13820s0003, Araha.12666s0010, Araha.1482s0005, Araha.23215s0003,
Araha.3353s0006, Araha.7767s0012, Araha.12673s0001, Araha.5506s0001, Araha.1261s0006, Araha.0351s0004, Araha.4687s0009, Araha.4260s0003, Araha.6908s0002, Araha.5329s0002, Araha.8590s0001, Araha.25299s0008, Araha.28706s0003, Araha.0138s0021, Araha.4558s0001, Araha.4309s0010, Araha.6581s0005, Araha.1501s0002, Araha.17197s0003, Araha.1184s0001, Araha.2901s0009, Araha.4260s0004, Araha.23608s0001, Araha.18741s0002, Araha.33647s0001,
Araha.1020s0003, Araha.8335s0013, Araha.41812s0001, Araha.8755s0006, Araha.20236s0002, Araha.1306s0006, Araha.4425s0024, Araha.12445s0002, Araha.12103s0003, Araha.36759s0001, Araha.3515s0001, Araha.2112s0007, Araha.6257s0001, Araha.16094s0001, Araha.10262s0001, Araha.28698s0002, Araha.3824s0001, Araha.1949s0009, Araha.14387s0003, Araha.1122s0006, Araha.21362s0002, Araha.3248s0005, Araha.4822s0005, Araha.34767s0001, Araha.8378s0008,
Araha.69480s0001, Araha.0293s0009, Araha.23998s0001, Araha.30759s0004, Araha.10129s0002, Araha.26979s0003, Araha.7759s0005, Araha.2133s0005, Araha.0074s0002, Araha.11840s0006, Araha.36593s0003, Araha.4010s0004, Araha.24359s0001, Araha.0074s0003, Araha.29341s0002, Araha.11462s0002, Araha.43496s0001, Araha.24861s0001, Araha.14319s0013, Araha.6213s0006, Araha.21983s0003, Araha.10586s0002, Araha.3284s0032, Araha.28943s0005, Araha.4899s0002,
Araha.8705s0002, Araha.31158s0003, Araha.35673s0005, Araha.26452s0001, Araha.5483s0001, Araha.38345s0001, Araha.39155s0002, Araha.12605s0007, Araha.5749s0003, Araha.11909s0002, Araha.29876s0001, Araha.2637s0020, Araha.69100s0001, Araha.3179s0010, Araha.12521s0001, Araha.3205s0025, Araha.19350s0007, Araha.5647s0005, Araha.4010s0003, Araha.18004s0004, Araha.5647s0007, Araha.3284s0033, Araha.17616s0011, Araha.35664s0001, Araha.23752s0005,
Araha.39122s0003, Araha.37601s0006, Araha.65170s0006, Araha.0091s0021, Araha.2109s0001, Araha.1976s0003, Araha.2120s0002, Araha.17406s0002, Araha.16220s0004

Regulon: Araha.10681s0002 targets
